Organism: Physcomitrium patens
Source: MapMan bin assignment (MapMan store resource 542)

Genes assigned to this bin (10):
pp3c16_1430v3.1, pp3c17_10490v3.1, pp3c1_26030v3.1, pp3c23_11350v3.1, pp3c23_5720v3.1, pp3c24_9860v3.1, pp3c2_13490v3.1, pp3c5_11260v3.1, pp3c6_12270v3.1, pp3c6_27020v3.1

MapMan bin: Phytohormone action > signalling peptides > CRP (cysteine-rich-peptide) category > EPF/EPFL-peptide activity > EPF/EPFL-precursor polypeptide
Identifier: 11.10.2.3.1
Parent bin: Phytohormone action > signalling peptides > CRP (cysteine-rich-peptide) category > EPF/EPFL-peptide activity
